Organism: Alteromonas hispanica. Proteins placed by automatic annotation (unreviewed entries).

Sub-pathway: glycine from L-serine
Step 1 of 1: glycine hydroxymethyltransferase (EC 2.1.2.1). Genes: glyA (GTW09_08040, A0A6L9MTH1)
  (6R)-5,10-methylene-5,6,7,8-tetrahydrofolate + glycine + H2O = (6S)-5,6,7,8-tetrahydrofolate + L-serine [RHEA:15481]

Pathway: glycine biosynthesis (amino-acid biosynthesis) in Alteromonas hispanica.
